Purine biosynthesis in Ectothiorhodospira BSL-9

Genome GCF_001632845.1 (Gammaproteobacteria); 16 of 20 orthologous groups present.

- PurF, Glutamine phosphoribosylpyrophosphate amidotransferase (COG0034; EC 2.4.2.14): ECTOBSL9_RS10390 (WP_063464986.1, 502 aa)
  5-phospho-beta-D-ribosylamine + L-glutamate + diphosphate = 5-phospho-alpha-D-ribose 1-diphosphate + L-glutamine + H2O
- PurD, Phosphoribosylamine-glycine ligase (COG0151; EC 6.3.4.13): ECTOBSL9_RS09170 (WP_063464786.1, 428 aa)
  5-phospho-beta-D-ribosylamine + glycine + ATP = N(1)-(5-phospho-beta-D-ribosyl)glycinamide + ADP + phosphate + H(+)
- PurN, Folate-dependent phosphoribosylglycinamide formyltransferase (COG0299; EC 2.1.2.2): ECTOBSL9_RS09000 (WP_063464761.1, 223 aa)
  N(1)-(5-phospho-beta-D-ribosyl)glycinamide + (6R)-10-formyltetrahydrofolate = N(2)-formyl-N(1)-(5-phospho-beta-D-ribosyl)glycinamide + (6S)-5,6,7,8-tetrahydrofolate + H(+)
- PurU, Formyltetrahydrofolate hydrolase (COG0788; EC 3.5.1.10): ECTOBSL9_RS14255 (WP_156500149.1, 287 aa)
  (6R)-10-formyltetrahydrofolate + H2O = (6S)-5,6,7,8-tetrahydrofolate + formate + H(+)
- PurL1, Phosphoribosylformylglycinamidine (FGAM) synthase, synthetase domain (COG0046; EC 6.3.5.3): ECTOBSL9_RS15510 (WP_063465813.1, 1298 aa)
  N(2)-formyl-N(1)-(5-phospho-beta-D-ribosyl)glycinamide + L-glutamine + ATP + H2O = 2-formamido-N(1)-(5-O-phospho-beta-D-ribosyl)acetamidine + L-glutamate + ADP + phosphate + H(+)
- PurL2, Phosphoribosylformylglycinamidine (FGAM) synthase, glutamine amidotransferase domain (COG0047; EC 6.3.5.3): ECTOBSL9_RS15510 (WP_063465813.1, 1298 aa)
  N(2)-formyl-N(1)-(5-phospho-beta-D-ribosyl)glycinamide + L-glutamine + ATP + H2O = 2-formamido-N(1)-(5-O-phospho-beta-D-ribosyl)acetamidine + L-glutamate + ADP + phosphate + H(+)
- PurM, Phosphoribosylaminoimidazole (AIR) synthetase (COG0150; EC 6.3.3.1): ECTOBSL9_RS09005 (WP_063464762.1, 351 aa)
  2-formamido-N(1)-(5-O-phospho-beta-D-ribosyl)acetamidine + ATP = 5-amino-1-(5-phospho-beta-D-ribosyl)imidazole + ADP + phosphate + H(+)
- PurK, Phosphoribosylaminoimidazole carboxylase (NCAIR synthetase) (COG0026; EC 6.3.4.18): ECTOBSL9_RS03860 (WP_063463954.1, 380 aa)
  5-amino-1-(5-phospho-beta-D-ribosyl)imidazole + hydrogencarbonate + ATP = 5-carboxyamino-1-(5-phospho-D-ribosyl)imidazole + ADP + phosphate + 2 H(+)
- PurE, Phosphoribosylcarboxyaminoimidazole (NCAIR) mutase (COG0041; EC 5.4.99.18): ECTOBSL9_RS03865 (WP_063463955.1, 166 aa)
  5-carboxyamino-1-(5-phospho-D-ribosyl)imidazole + H(+) = 5-amino-1-(5-phospho-D-ribosyl)imidazole-4-carboxylate
- PurC, Phosphoribosylaminoimidazole-succinocarboxamide (SAICAR) synthase (COG0152; EC 6.3.2.6): ECTOBSL9_RS03870 (WP_063465991.1, 298 aa)
  5-amino-1-(5-phospho-D-ribosyl)imidazole-4-carboxylate + L-aspartate + ATP = (2S)-2-[5-amino-1-(5-phospho-beta-D-ribosyl)imidazole-4-carboxamido]succinate + ADP + phosphate + 2 H(+)
- PurB, Adenylosuccinate lyase (COG0015; EC 4.3.2.2): ECTOBSL9_RS13530 (WP_063465484.1, 455 aa)
  (1) N(6)-(1,2-dicarboxyethyl)-AMP = fumarate + AMP. (2) (2S)-2-[5-amino-1-(5-phospho-beta-D-ribosyl)imidazole-4-carboxamido]succinate = 5-amino-1-(5-phospho-beta-D-ribosyl)imidazole-4-carboxamide + fumarate
- PurH, Phosphoribosylaminoimidazolecarboxamide formyltransferase (AICAR transformylase) (COG0138; EC 2.1.2.3): ECTOBSL9_RS09175 (WP_063464787.1, 526 aa)
  (6R)-10-formyltetrahydrofolate + 5-amino-1-(5-phospho-beta-D-ribosyl)imidazole-4-carboxamide = 5-formamido-1-(5-phospho-D-ribosyl)imidazole-4-carboxamide + (6S)-5,6,7,8-tetrahydrofolate
- PurA, Adenylosuccinate synthase (COG0104; EC 6.3.4.4): ECTOBSL9_RS09610 (WP_063464854.1, 430 aa)
  IMP + L-aspartate + GTP = N(6)-(1,2-dicarboxyethyl)-AMP + GDP + phosphate + 2 H(+)
- GuaB, IMP dehydrogenase/GMP reductase (COG0516; EC 1.1.1.205): ECTOBSL9_RS17205 (WP_063463397.1, 488 aa)
  IMP + NAD(+) + H2O = XMP + NADH + H(+)
- GuaA1, GMP synthase, glutamine amidotransferase domain (COG0518; EC 6.3.5.2): ECTOBSL9_RS06935 (WP_063464450.1, 237 aa), ECTOBSL9_RS08285 (WP_063466088.1, 245 aa), ECTOBSL9_RS17200 (WP_063463396.1, 526 aa)
  XMP + L-glutamine + ATP + H2O = GMP + L-glutamate + AMP + diphosphate + 2 H(+)
- GuaA2, GMP synthase, PP-ATPase domain/subunit (COG0519; EC 6.3.5.2): ECTOBSL9_RS17200 (WP_063463396.1, 526 aa)
  XMP + L-glutamine + ATP + H2O = GMP + L-glutamate + AMP + diphosphate + 2 H(+)
Not found in this genome: PurT (COG0027), PurS (COG1828), PurP (COG1759), PurO (COG3363)
